Arginine and proline metabolism - Streptomyces prasinus
KEGG pathway spra00330
Organism: Streptomyces prasinus (Prokaryotes > Bacteria > Actinomycetota > Streptomyces)
Genes are placed on KEGG's reference pathway by orthology. The organism may not use every step.
Class: Metabolism > Amino acid metabolism

## Proline metabolism (module M00972, complete in this genome)
(1) L-Ornithine <=> L-Glutamate 5-semialdehyde. L-Ornithine + 2-Oxoglutarate <=> L-Glutamate 5-semialdehyde + L-Glutamate (R00667, EC 2.6.1.13). Catalysed by ornithine--oxo-acid transaminase: CP972_30985, rocD (CP972_05420).
(2) L-Glutamate 5-semialdehyde <=> (S)-1-Pyrroline-5-carboxylate. L-Glutamate 5-semialdehyde <=> (S)-1-Pyrroline-5-carboxylate + H2O (R03314). Non-enzymatic.
(3) (S)-1-Pyrroline-5-carboxylate <=> L-Proline. L-Proline + NAD+ <=> (S)-1-Pyrroline-5-carboxylate + NADH + H+ (R01248, EC 1.5.1.2). Catalysed by pyrroline-5-carboxylate reductase: proC (CP972_20300). Alternatively: L-Proline + NADP+ <=> (S)-1-Pyrroline-5-carboxylate + NADPH + H+ (R01251, EC 1.5.1.2). Catalysed by pyrroline-5-carboxylate reductase: proC.
(4) L-Proline => (S)-1-Pyrroline-5-carboxylate. L-Proline + Quinone <=> (S)-1-Pyrroline-5-carboxylate + Hydroquinone (R01253, EC 1.5.5.2). Catalysed by proline dehydrogenase: CP972_25075.

## Proline biosynthesis, glutamate => proline (module M00015, complete in this genome)
(1) L-Glutamate => L-Glutamyl 5-phosphate. ATP + L-Glutamate <=> ADP + L-Glutamyl 5-phosphate (R00239, EC 2.7.2.11). Catalysed by glutamate 5-kinase: CP972_12280.
(2) L-Glutamyl 5-phosphate => L-Glutamate 5-semialdehyde. L-Glutamate 5-semialdehyde + Orthophosphate + NADP+ <=> L-Glutamyl 5-phosphate + NADPH + H+ (R03313, EC 1.2.1.41). Catalysed by glutamate-5-semialdehyde dehydrogenase: CP972_12270.
(3) L-Glutamate 5-semialdehyde <=> (S)-1-Pyrroline-5-carboxylate. L-Glutamate 5-semialdehyde <=> (S)-1-Pyrroline-5-carboxylate + H2O (R03314). Non-enzymatic.
(4) (S)-1-Pyrroline-5-carboxylate <=> L-Proline. Reaction R01251 (proC), as in step 3 of module M00972.

## Further reactions
- S-Adenosylmethioninamine + Putrescine => Spermidine. S-Adenosylmethioninamine + Putrescine <=> 5'-Methylthioadenosine + Spermidine (R01920, EC 2.5.1.16). Catalysed by spermidine synthase: CP972_19240.
- N4-Acetylaminobutanal => 4-Acetamidobutanoate. N4-Acetylaminobutanal + NAD+ + H2O <=> 4-Acetamidobutanoate + NADH + H+ (R05050, EC 1.2.1.3). Catalysed by aldehyde dehydrogenase (NAD+): CP972_07640, CP972_19965, CP972_22400, CP972_29110.
- L-Arginine <=> Guanidinoacetate. L-Arginine + Glycine <=> L-Ornithine + Guanidinoacetate (R00565, EC 2.1.4.1). Catalysed by glycine amidinotransferase: CP972_22815.
- L-Glutamate 5-semialdehyde => L-Glutamate. L-Glutamate 5-semialdehyde + NADP+ + H2O <=> L-Glutamate + NADPH + H+ (R13148, EC 1.2.1.88). Catalysed by 1-pyrroline-5-carboxylate dehydrogenase: pruA (CP972_25080).
- L-Arginine => L-Ornithine. L-Arginine + 2 H2O <=> L-Ornithine + CO2 + 2 Ammonia (R13308, EC 3.5.3.27). Catalysed by arginine dihydrolase: CP972_05415.
- 4-Guanidinobutanamide => 4-Guanidinobutanoate. 4-Guanidinobutanamide + H2O <=> 4-Guanidinobutanoate + Ammonia (R03180, EC 3.5.1.4). Catalysed by amidase: CP972_17715, CP972_23285.
- 4-Aminobutanoate => 4-Guanidinobutanoate. L-Arginine + 4-Aminobutanoate <=> L-Ornithine + 4-Guanidinobutanoate (R01989, EC 2.1.4.1). Catalysed by glycine amidinotransferase: CP972_22815.
- 4-Aminobutyraldehyde => 4-Aminobutanoate. 4-Aminobutyraldehyde + NADP+ + H2O <=> 4-Aminobutanoate + NADPH + H+ (R01986, EC 1.2.1.3). Catalysed by aldehyde dehydrogenase (NAD+): CP972_07640, CP972_19965, CP972_22400, CP972_29110.
- 4-Aminobutyraldehyde => 4-Aminobutanoate. 4-Aminobutyraldehyde + NAD+ + H2O <=> 4-Aminobutanoate + NADH + H+ (R02549, EC 1.2.1.3). Catalysed by aldehyde dehydrogenase (NAD+): CP972_07640, CP972_19965, CP972_22400, CP972_29110.
- Putrescine => N-Acetylputrescine. Acetyl-CoA + Putrescine <=> CoA + N-Acetylputrescine (R01154, EC 2.3.1.57). Catalysed by diamine N-acetyltransferase: CP972_16375, CP972_33890.
- Putrescine => 4-Aminobutyraldehyde. Putrescine + 2-Oxoglutarate <=> 4-Aminobutyraldehyde + L-Glutamate (R01155, EC 2.6.1.82). Catalysed by putrescine aminotransferase: CP972_11090.
- Creatinine <=> Creatine. Creatinine + H2O <=> Creatine (R01884, EC 3.5.2.10). Catalysed by creatinine amidohydrolase: CP972_30560.
- L-Glutamate 5-semialdehyde => L-Glutamate. L-Glutamate 5-semialdehyde + NAD+ + H2O <=> L-Glutamate + NADH + H+ (R00245, EC 1.2.1.88). Catalysed by 1-pyrroline-5-carboxylate dehydrogenase: pruA.
- (S)-1-Pyrroline-5-carboxylate => L-Glutamate. (S)-1-Pyrroline-5-carboxylate + NAD+ + 2 H2O <=> L-Glutamate + NADH + H+ (R00707, EC 1.2.1.88). Catalysed by 1-pyrroline-5-carboxylate dehydrogenase: pruA.
- L-1-Pyrroline-3-hydroxy-5-carboxylate => Hydroxyproline. Hydroxyproline + NAD+ <=> L-1-Pyrroline-3-hydroxy-5-carboxylate + NADH + H+ (R03291, EC 1.5.1.2). Catalysed by pyrroline-5-carboxylate reductase: proC.
- L-1-Pyrroline-3-hydroxy-5-carboxylate => Hydroxyproline. Hydroxyproline + NADP+ <=> L-1-Pyrroline-3-hydroxy-5-carboxylate + NADPH + H+ (R03293, EC 1.5.1.2). Catalysed by pyrroline-5-carboxylate reductase: proC.
- L-4-Hydroxyglutamate semialdehyde => L-erythro-4-Hydroxyglutamate. L-erythro-4-Hydroxyglutamate + NADH + H+ <=> L-4-Hydroxyglutamate semialdehyde + NAD+ + H2O (R05051, EC 1.2.1.88). Catalysed by 1-pyrroline-5-carboxylate dehydrogenase: pruA.
- L-erythro-4-Hydroxyglutamate => (4R)-4-Hydroxy-2-oxoglutarate. L-erythro-4-Hydroxyglutamate + 2-Oxoglutarate <=> (4R)-4-Hydroxy-2-oxoglutarate + L-Glutamate (R05052, EC 2.6.1.1). Catalysed by aspartate aminotransferase: CP972_21225.
- L-1-Pyrroline-3-hydroxy-5-carboxylate => L-erythro-4-Hydroxyglutamate. L-1-Pyrroline-3-hydroxy-5-carboxylate + NAD+ + 2 H2O <=> L-erythro-4-Hydroxyglutamate + NADH + H+ (R04444, EC 1.2.1.88). Catalysed by 1-pyrroline-5-carboxylate dehydrogenase: pruA.
- L-1-Pyrroline-3-hydroxy-5-carboxylate => L-erythro-4-Hydroxyglutamate. L-1-Pyrroline-3-hydroxy-5-carboxylate + NADP+ + 2 H2O <=> L-erythro-4-Hydroxyglutamate + NADPH + H+ (R04445, EC 1.2.1.88). Catalysed by 1-pyrroline-5-carboxylate dehydrogenase: pruA.
- D-Proline => 1-Pyrroline-2-carboxylate. D-Proline + Oxygen <=> 1-Pyrroline-2-carboxylate + Hydrogen peroxide (R02894, EC 1.4.3.3). Catalysed by D-amino-acid oxidase: CP972_30860.
- Peptide => L-Proline. Peptide + H2O <=> L-Proline + Peptide (R00135, EC 3.4.11.5). Catalysed by proline iminopeptidase: pip (CP972_09085).

## Other genes on the map
- speB (CP972_13210): agmatinase [K25365; EC 3.5.3.7, 3.5.3.10]

## Modules complete in this genome
- Proline biosynthesis, glutamate => proline (M00015)
- Proline degradation, proline => glutamate (M00970)
- Proline metabolism (M00972)
